RNA polymerase - Citrobacter freundii CFNIH1
KEGG pathway cfd03020
Organism: Citrobacter freundii CFNIH1 (Prokaryotes > Bacteria > Enterobacteria > Citrobacter)
Genes are placed on KEGG's reference pathway by orthology. The organism may not use every step.
Class: Genetic Information Processing > Transcription

## Genes
* rpoB (CFNIH1_07530): DNA-directed RNA polymerase subunit beta [K03043; EC 2.7.7.6]
* CFNIH1_07535: DNA-directed RNA polymerase subunit beta' [K03046; EC 2.7.7.6]
* CFNIH1_04150: DNA-directed RNA polymerase subunit alpha [K03040; EC 2.7.7.6]
* rpoZ (CFNIH1_05900): DNA-directed RNA polymerase subunit omega [K03060; EC 2.7.7.6]
